EMBL GEMs Thioalkalivibrio denitrificans ALJD: Cell Envelope Biosynthesis
Organism: Thioalkalivibrio denitrificans ALJD
105 reactions and 34 genes.
The model file names no subsystems; reactions are grouped by the subsystem or pathway that their identifiers have in BiGG, VMH, KEGG or MetaCyc, so a group may be only a fragment of its pathway.

1. 3-oxoacyl-[acyl-carrier-protein] reductase (n-C4:0) (3OAR40), EC 1.1.1.100
   Acetoacetyl-ACP + H+ + NADPH <=> (3R)-3-Hydroxyacyl-[acyl-carrier protein] + NADP+  (cytosol)
   Genes: WP_077277626.1 or WP_077279730.1 or WP_077279733.1 or WP_077280250.1

2. 3-hydroxyacyl-[acyl-carrier-protein] dehydratase (n-C4:0) (3HAD40), EC 4.2.1.58
   (3R)-3-Hydroxyacyl-[acyl-carrier protein] => But-2-enoyl-[acyl-carrier protein] + H2O  (cytosol)
   Genes: WP_077277864.1 or WP_077279716.1

3. Enoyl-[acyl-carrier-protein] reductase (NADH) (n-C4:0) (EAR40x), EC 2.3.1.-
   But-2-enoyl-[acyl-carrier protein] + H+ + NADH => Butyryl-ACP (n-C4:0ACP) + NAD+  (cytosol)
   Genes: WP_077277276.1

4. 3-oxoacyl-[acyl-carrier-protein] synthase (n-C6:0) (3OAS60), EC 2.3.1.86
   Butyryl-ACP (n-C4:0ACP) + H+ + Malonyl-[acyl-carrier protein] => 3-Oxohexanoyl-[acyl-carrier protein] + Acyl carrier protein + CO2  (cytosol)
   Genes: WP_077280254.1

5. 3-oxoacyl-[acyl-carrier-protein] reductase (n-C6:0) (3OAR60), EC 2.3.1.86
   3-Oxohexanoyl-[acyl-carrier protein] + H+ + NADPH <=> (R)-3-Hydroxyhexanoyl-[acyl-carrier protein] + NADP+  (cytosol)
   Genes: WP_077277626.1 or WP_077279730.1 or WP_077279733.1 or WP_077280250.1

6. 3-hydroxyacyl-[acyl-carrier-protein] dehydratase (n-C6:0) (3HAD60), EC 4.2.1.59
   (R)-3-Hydroxyhexanoyl-[acyl-carrier protein] => H2O + Trans-Hex-2-enoyl-[acyl-carrier protein]  (cytosol)
   Genes: WP_077277864.1 or WP_077279716.1

7. Enoyl-[acyl-carrier-protein] reductase (NADH) (n-C6:0) (EAR60x), EC 2.3.1.-
   H+ + NADH + Trans-Hex-2-enoyl-[acyl-carrier protein] => Hexanoyl-ACP (n-C6:0ACP) + NAD+  (cytosol)
   Genes: WP_077277276.1

8. 3-oxoacyl-[acyl-carrier-protein] synthase (n-C8:0) (3OAS80), EC 2.3.1.86
   H+ + Hexanoyl-ACP (n-C6:0ACP) + Malonyl-[acyl-carrier protein] => 3-Oxooctanoyl-[acyl-carrier protein] + Acyl carrier protein + CO2  (cytosol)
   Genes: WP_077280254.1

9. 3-oxoacyl-[acyl-carrier-protein] reductase (n-C8:0) (3OAR80), EC 2.3.1.86
   3-Oxooctanoyl-[acyl-carrier protein] + H+ + NADPH <=> (R)-3-Hydroxyoctanoyl-[acyl-carrier protein] + NADP+  (cytosol)
   Genes: WP_077277626.1 or WP_077279730.1 or WP_077279733.1 or WP_077280250.1

10. 3-hydroxyacyl-[acyl-carrier-protein] dehydratase (n-C8:0) (3HAD80), EC 4.2.1.59
   (R)-3-Hydroxyoctanoyl-[acyl-carrier protein] => H2O + Trans-Oct-2-enoyl-[acyl-carrier protein]  (cytosol)
   Genes: WP_077277864.1 or WP_077279716.1

11. Enoyl-[acyl-carrier-protein] reductase (NADH) (n-C8:0) (EAR80x), EC 2.3.1.-
   H+ + NADH + Trans-Oct-2-enoyl-[acyl-carrier protein] => NAD+ + Octanoyl-ACP (n-C8:0ACP)  (cytosol)
   Genes: WP_077277276.1

12. 3-oxoacyl-[acyl-carrier-protein] synthase (n-C10:0) (3OAS100), EC 2.3.1.86
   H+ + Malonyl-[acyl-carrier protein] + Octanoyl-ACP (n-C8:0ACP) => 3-Oxodecanoyl-[acyl-carrier protein] + Acyl carrier protein + CO2  (cytosol)
   Genes: WP_077280254.1

13. 3-oxoacyl-[acyl-carrier-protein] reductase (n-C10:0) (3OAR100), EC 2.3.1.86
   3-Oxodecanoyl-[acyl-carrier protein] + H+ + NADPH <=> (R)-3-Hydroxydecanoyl-[acyl-carrier protein] + NADP+  (cytosol)
   Genes: WP_077277626.1 or WP_077279730.1 or WP_077279733.1 or WP_077280250.1

14. 3-hydroxyacyl-[acyl-carrier-protein] dehydratase (n-C10:0) (3HAD100), EC 4.2.1.59
   (R)-3-Hydroxydecanoyl-[acyl-carrier protein] => H2O + Trans-Dec-2-enoyl-[acyl-carrier protein]  (cytosol)
   Genes: WP_077277864.1 or WP_077279716.1

15. Enoyl-[acyl-carrier-protein] reductase (NADH) (n-C10:0) (EAR100x), EC 2.3.1.-
   H+ + NADH + Trans-Dec-2-enoyl-[acyl-carrier protein] => Decanoyl-ACP (n-C10:0ACP) + NAD+  (cytosol)
   Genes: WP_077277276.1

16. 3-oxoacyl-[acyl-carrier-protein] synthase (n-C12:0) (3OAS120), EC 2.3.1.86
   Decanoyl-ACP (n-C10:0ACP) + H+ + Malonyl-[acyl-carrier protein] => 3-Oxododecanoyl-[acyl-carrier protein] + Acyl carrier protein + CO2  (cytosol)
   Genes: WP_077280254.1

17. 3-oxoacyl-[acyl-carrier-protein] reductase (n-C12:0) (3OAR120), EC 2.3.1.86
   3-Oxododecanoyl-[acyl-carrier protein] + H+ + NADPH <=> (R)-3-Hydroxydodecanoyl-[acyl-carrier protein] + NADP+  (cytosol)
   Genes: WP_077277626.1 or WP_077279730.1 or WP_077279733.1 or WP_077280250.1

18. 3-hydroxyacyl-[acyl-carrier-protein] dehydratase (n-C12:0) (3HAD120), EC 4.2.1.59
   (R)-3-Hydroxydodecanoyl-[acyl-carrier protein] => H2O + Trans-Dodec-2-enoyl-[acyl-carrier protein]  (cytosol)
   Genes: WP_077277864.1 or WP_077279716.1

19. Enoyl-[acyl-carrier-protein] reductase (NADH) (n-C12:0) (EAR120x), EC 2.3.1.-
   H+ + NADH + Trans-Dodec-2-enoyl-[acyl-carrier protein] => Dodecanoyl-ACP (n-C12:0ACP) + NAD+  (cytosol)
   Genes: WP_077277276.1

20. 3-oxoacyl-[acyl-carrier-protein] synthase (n-C14:0) (3OAS140), EC 2.3.1.86
   Dodecanoyl-ACP (n-C12:0ACP) + H+ + Malonyl-[acyl-carrier protein] => 3-Oxotetradecanoyl-[acyl-carrier protein] + Acyl carrier protein + CO2  (cytosol)
   Genes: WP_077280254.1

21. 3-oxoacyl-[acyl-carrier-protein] reductase (n-C14:0) (3OAR140), EC 2.3.1.86
   3-Oxotetradecanoyl-[acyl-carrier protein] + H+ + NADPH <=> (R)-3-Hydroxytetradecanoyl-[acyl-carrier protein] + NADP+  (cytosol)
   Genes: WP_077277626.1 or WP_077279730.1 or WP_077279733.1 or WP_077280250.1

22. 3-hydroxyacyl-[acyl-carrier-protein] dehydratase (n-C14:0) (3HAD140), EC 4.2.1.59
   (R)-3-Hydroxytetradecanoyl-[acyl-carrier protein] => H2O + Trans-Tetradec-2-enoyl-[acyl-carrier protein]  (cytosol)
   Genes: WP_077277864.1 or WP_077279716.1

23. Enoyl-[acyl-carrier-protein] reductase (NADH) (n-C14:0) (EAR140x), EC 2.3.1.-
   H+ + NADH + Trans-Tetradec-2-enoyl-[acyl-carrier protein] => Myristoyl-ACP (n-C14:0ACP) + NAD+  (cytosol)
   Genes: WP_077277276.1

24. 3-oxoacyl-[acyl-carrier-protein] synthase (n-C16:0) (3OAS160), EC 2.3.1.86
   H+ + Malonyl-[acyl-carrier protein] + Myristoyl-ACP (n-C14:0ACP) => 3-Oxohexadecanoyl-[acyl-carrier protein] + Acyl carrier protein + CO2  (cytosol)
   Genes: WP_077280254.1

25. 3-oxoacyl-[acyl-carrier-protein] reductase (n-C16:0) (3OAR160), EC 2.3.1.86
   3-Oxohexadecanoyl-[acyl-carrier protein] + H+ + NADPH <=> R-3-hydroxypalmitoyl-[acyl-carrier protein] + NADP+  (cytosol)
   Genes: WP_077277626.1 or WP_077279730.1 or WP_077279733.1 or WP_077280250.1

26. 3-hydroxyacyl-[acyl-carrier-protein] dehydratase (n-C16:0) (3HAD160), EC 4.2.1.59
   R-3-hydroxypalmitoyl-[acyl-carrier protein] => H2O + Trans-Hexadec-2-enoyl-[acyl-carrier protein]  (cytosol)
   Genes: WP_077277864.1 or WP_077279716.1

27. Enoyl-[acyl-carrier-protein] reductase (NADH) (n-C16:0) (EAR160x), EC 1.3.1.9
   H+ + NADH + Trans-Hexadec-2-enoyl-[acyl-carrier protein] => NAD+ + Palmitoyl-ACP (n-C16:0ACP)  (cytosol)
   Genes: WP_077277276.1

28. 3-oxoacyl-[acyl-carrier-protein] synthase (n-C18:0) (3OAS180), EC 2.3.1.41
   H+ + Malonyl-[acyl-carrier protein] + Palmitoyl-ACP (n-C16:0ACP) => 3-Oxooctadecanoyl-[acyl-carrier protein] + Acyl carrier protein + CO2  (cytosol)
   Genes: WP_077280254.1

29. 3-oxoacyl-[acyl-carrier-protein] reductase (n-C18:0) (3OAR180), EC 1.1.1.100
   3-Oxooctadecanoyl-[acyl-carrier protein] + H+ + NADPH <=> (R)-3-Hydroxyoctadecanoyl-[acyl-carrier protein] + NADP+  (cytosol)
   Genes: WP_077277626.1 or WP_077279730.1 or WP_077279733.1 or WP_077280250.1

30. 3-hydroxyacyl-[acyl-carrier-protein] dehydratase (n-C18:0) (3HAD180), EC 4.2.1.61
   (R)-3-Hydroxyoctadecanoyl-[acyl-carrier protein] => H2O + Trans-octadec-2-enoyl-[acyl-carrier protein]  (cytosol)
   Genes: WP_077277864.1 or WP_077279716.1

31. Enoyl-[acyl-carrier-protein] reductase (NADH) (n-C18:0) (EAR180x), EC 1.3.1.9
   H+ + NADH + Trans-octadec-2-enoyl-[acyl-carrier protein] => NAD+ + Octadecanoyl-ACP (n-C18:0ACP)  (cytosol)
   Genes: WP_077277276.1

32. Enoyl-[acyl-carrier-protein] reductase (NADPH) (n-C18:0) (EAR180y), EC 1.3.1.10
   H+ + NADPH + Trans-octadec-2-enoyl-[acyl-carrier protein] => NADP+ + Octadecanoyl-ACP (n-C18:0ACP)  (cytosol)
   Genes: WP_077277276.1

33. Acyl-[acyl-carrier-protein] synthetase (n-C14:0) (AACPS1), EC 6.2.1.20
   Acyl carrier protein + ATP + Tetradecanoate (n-C14:0) => AMP + Myristoyl-ACP (n-C14:0ACP) + Diphosphate  (cytosol)
   Genes: WP_077277454.1 or WP_077277459.1

34. Acyl-[acyl-carrier-protein] synthetase  (n-C14:1) (AACPS2), EC 6.2.1.20
   Acyl carrier protein + ATP + Tetradecenoate (n-C14:1) => AMP + Diphosphate + Cis-tetradec-7-enoyl-[acyl-carrier protein] (n-C14:1)  (cytosol)
   Genes: WP_077277454.1 or WP_077277459.1

35. 3-oxoacyl-[acyl-carrier-protein] synthase (n-C16:1) (3OAS161), EC 2.3.1.41
   H+ + Malonyl-[acyl-carrier protein] + Cis-tetradec-7-enoyl-[acyl-carrier protein] (n-C14:1) => 3-oxo-cis-palm-9-eoyl-[acyl-carrier protein] + Acyl carrier protein + CO2  (cytosol)
   Genes: WP_077280254.1

36. 3-oxoacyl-[acyl-carrier-protein] reductase (n-C16:1) (3OAR161), EC 1.1.1.100
   3-oxo-cis-palm-9-eoyl-[acyl-carrier protein] + H+ + NADPH => (R)-3-hydroxy-cis-palm-9-eoyl-[acyl-carrier protein] + NADP+  (cytosol)
   Genes: WP_077277626.1 or WP_077279730.1 or WP_077279733.1 or WP_077280250.1

37. 3-hydroxyacyl-[acyl-carrier-protein] dehydratase (n-C16:1) (3HAD161), EC 4.2.1.61
   (R)-3-hydroxy-cis-palm-9-eoyl-[acyl-carrier protein] => H2O + Trans-3-cis-9-palmitoleoyl-[acyl-carrier protein]  (cytosol)
   Genes: WP_077277864.1 or WP_077279716.1

38. Enoyl-[acyl-carrier-protein] reductase (NADH) (n-C16:1) (EAR161x), EC 1.3.1.9
   H+ + NADH + Trans-3-cis-9-palmitoleoyl-[acyl-carrier protein] => Cis-hexadec-9-enoyl-[acyl-carrier protein] (n-C16:1) + NAD+  (cytosol)
   Genes: WP_077277276.1

39. 3-oxoacyl-[acyl-carrier-protein] synthase (n-C18:1) (3OAS181), EC 2.3.1.179
   H+ + Cis-hexadec-9-enoyl-[acyl-carrier protein] (n-C16:1) + Malonyl-[acyl-carrier protein] => 3-oxo-cis-vacc-11-enoyl-[acyl-carrier protein] + Acyl carrier protein + CO2  (cytosol)
   Genes: WP_077280254.1

40. 3-oxoacyl-[acyl-carrier-protein] reductase (n-C18:1) (3OAR181), EC 1.1.1.100
   3-oxo-cis-vacc-11-enoyl-[acyl-carrier protein] + H+ + NADPH => (R)-3-hydroxy-cis-vacc-11-enoyl-[acyl-carrier protein] + NADP+  (cytosol)
   Genes: WP_077277626.1 or WP_077279730.1 or WP_077279733.1 or WP_077280250.1

41. 3-hydroxyacyl-[acyl-carrier-protein] dehydratase (n-C18:1) (3HAD181), EC 4.2.1.61
   (R)-3-hydroxy-cis-vacc-11-enoyl-[acyl-carrier protein] => H2O + Trans-3-cis-11-vacceoyl-[acyl-carrier protein]  (cytosol)
   Genes: WP_077277864.1 or WP_077279716.1

42. Enoyl-[acyl-carrier-protein] reductase (NADH) (n-C18:1) (EAR181x), EC 1.3.1.9
   H+ + NADH + Trans-3-cis-11-vacceoyl-[acyl-carrier protein] => NAD+ + Cis-octadec-11-enoyl-[acyl-carrier protein] (n-C18:1)  (cytosol)
   Genes: WP_077277276.1

43. Enoyl-[acyl-carrier-protein] reductase (NADPH) (n-C18:1) (EAR181y), EC 1.3.1.10
   H+ + NADPH + Trans-3-cis-11-vacceoyl-[acyl-carrier protein] => NADP+ + Cis-octadec-11-enoyl-[acyl-carrier protein] (n-C18:1)  (cytosol)
   Genes: WP_077277276.1

44. Acyl-[acyl-carrier-protein] synthetase  (n-C16:0) (AACPS3), EC 6.2.1.20
   Acyl carrier protein + ATP + Hexadecanoate (n-C16:0) => AMP + Palmitoyl-ACP (n-C16:0ACP) + Diphosphate  (cytosol)
   Genes: WP_077277454.1 or WP_077277459.1

45. Acyl-[acyl-carrier-protein] synthetase  (n-C16:1) (AACPS4)
   Acyl carrier protein + ATP + Hexadecenoate (n-C16:1) => AMP + Cis-hexadec-9-enoyl-[acyl-carrier protein] (n-C16:1) + Diphosphate  (cytosol)
   Genes: WP_077277454.1 or WP_077277459.1

46. Acyl-[acyl-carrier-protein] synthetase  (n-C18:1) (AACPS5)
   Acyl carrier protein + ATP + Octadecenoate (n-C18:1) => AMP + Cis-octadec-11-enoyl-[acyl-carrier protein] (n-C18:1) + Diphosphate  (cytosol)
   Genes: WP_077277454.1 or WP_077277459.1

47. Acyl-[acyl-carrier-protein] synthetase  (n-C18:0) (AACPS6), EC 6.2.1.20
   Acyl carrier protein + ATP + Octadecanoate (n-C18:0) => AMP + Octadecanoyl-ACP (n-C18:0ACP) + Diphosphate  (cytosol)
   Genes: WP_077277454.1 or WP_077277459.1

48. Acyl-[acyl-carrier-protein] synthetase  (n-C12:0) (AACPS7), EC 6.2.1.
   Acyl carrier protein + ATP + Dodecanoate (n-C12:0) => AMP + Dodecanoyl-ACP (n-C12:0ACP) + Diphosphate  (cytosol)
   Genes: WP_077277454.1 or WP_077277459.1

49. Acyl-[acyl-carrier-protein] synthetase  (n-C10:0) (AACPS8), EC 6.2.1.20
   Acyl carrier protein + ATP + Decanoate (n-C10:0) => AMP + Decanoyl-ACP (n-C10:0ACP) + Diphosphate  (cytosol)
   Genes: WP_077277454.1 or WP_077277459.1

50. Fatty-acyl-ACP hydrolase (FA100ACPHi), EC 3.1.2.21
   Decanoyl-ACP (n-C10:0ACP) + H2O => Acyl carrier protein + Decanoate (n-C10:0) + H+  (cytosol)

51. Acyl-[acyl-carrier-protein] synthetase  (n-C8:0) (AACPS9), EC 6.2.1.
   Acyl carrier protein + ATP + Octanoate (n-C8:0) => AMP + Octanoyl-ACP (n-C8:0ACP) + Diphosphate  (cytosol)
   Genes: WP_077277454.1 or WP_077277459.1

52. Enoyl-[acyl-carrier-protein] reductase (NADPH) (n-C16:1) (EAR161y), EC 1.3.1.10
   H+ + NADPH + Trans-3-cis-9-palmitoleoyl-[acyl-carrier protein] => Cis-hexadec-9-enoyl-[acyl-carrier protein] (n-C16:1) + NADP+  (cytosol)
   Genes: WP_077277276.1

53. Enoyl-[acyl-carrier-protein] reductase (NADPH) (n-C16:0) (EAR160y), EC 1.3.1.10
   H+ + NADPH + Trans-Hexadec-2-enoyl-[acyl-carrier protein] => NADP+ + Palmitoyl-ACP (n-C16:0ACP)  (cytosol)
   Genes: WP_077277276.1

54. Enoyl-[acyl-carrier-protein] reductase (NADPH) (n-C14:0) (EAR140y), EC 2.3.1.86
   H+ + NADPH + Trans-Tetradec-2-enoyl-[acyl-carrier protein] => Myristoyl-ACP (n-C14:0ACP) + NADP+  (cytosol)
   Genes: WP_077277276.1

55. Enoyl-[acyl-carrier-protein] reductase (NADPH) (n-C12:0) (EAR120y), EC 2.3.1.86
   H+ + NADPH + Trans-Dodec-2-enoyl-[acyl-carrier protein] => Dodecanoyl-ACP (n-C12:0ACP) + NADP+  (cytosol)
   Genes: WP_077277276.1

56. Enoyl-[acyl-carrier-protein] reductase (NADPH) (n-C10:0) (EAR100y), EC 2.3.1.86
   H+ + NADPH + Trans-Dec-2-enoyl-[acyl-carrier protein] => Decanoyl-ACP (n-C10:0ACP) + NADP+  (cytosol)
   Genes: WP_077277276.1

57. Trans-2-decenoyl-ACP isomerase (T2DECAI)
   Trans-Dec-2-enoyl-[acyl-carrier protein] <=> Cis-dec-3-enoyl-[acyl-carrier protein] (n-C10:1)  (cytosol)
   Genes: WP_077279716.1

58. 3-oxoacyl-[acyl-carrier-protein] synthase (n-C12:1) (3OAS121), EC 2.3.1.41
   Cis-dec-3-enoyl-[acyl-carrier protein] (n-C10:1) + H+ + Malonyl-[acyl-carrier protein] => 3-oxo-cis-dodec-5-enoyl-[acyl-carrier protein] + Acyl carrier protein + CO2  (cytosol)
   Genes: WP_077280254.1

59. 3-oxoacyl-[acyl-carrier-protein] reductase (n-C12:1) (3OAR121), EC 1.1.1.100
   3-oxo-cis-dodec-5-enoyl-[acyl-carrier protein] + H+ + NADPH => (R)-3-hydroxy-cis-dodec-5-enoyl-[acyl-carrier protein] + NADP+  (cytosol)
   Genes: WP_077277626.1 or WP_077279730.1 or WP_077279733.1 or WP_077280250.1

60. 3-hydroxyacyl-[acyl-carrier-protein] dehydratase (n-C12:1) (3HAD121), EC 4.2.1.61
   (R)-3-hydroxy-cis-dodec-5-enoyl-[acyl-carrier protein] => H2O + Trans-3-cis-5-dodecenoyl-[acyl-carrier protein]  (cytosol)
   Genes: WP_077277864.1 or WP_077279716.1

61. Enoyl-[acyl-carrier-protein] reductase (NADH) (n-C12:1) (EAR121x), EC 1.3.1.9
   H+ + NADH + Trans-3-cis-5-dodecenoyl-[acyl-carrier protein] => Cis-dodec-5-enoyl-[acyl-carrier protein] (n-C12:1) + NAD+  (cytosol)
   Genes: WP_077277276.1

62. 3-oxoacyl-[acyl-carrier-protein] synthase (n-C14:1) (3OAS141), EC 2.3.1.41
   Cis-dodec-5-enoyl-[acyl-carrier protein] (n-C12:1) + H+ + Malonyl-[acyl-carrier protein] => 3-oxo-cis-myristol-7-eoyl-[acyl-carrier protein] + Acyl carrier protein + CO2  (cytosol)
   Genes: WP_077280254.1

63. 3-oxoacyl-[acyl-carrier-protein] reductase (n-C14:1) (3OAR141), EC 1.1.1.100
   3-oxo-cis-myristol-7-eoyl-[acyl-carrier protein] + H+ + NADPH => (R)-3-hydroxy-cis-myristol-7-eoyl-[acyl-carrier protein] + NADP+  (cytosol)
   Genes: WP_077277626.1 or WP_077279730.1 or WP_077279733.1 or WP_077280250.1

64. 3-hydroxyacyl-[acyl-carrier-protein] dehydratase (n-C14:1) (3HAD141), EC 4.2.1.61
   (R)-3-hydroxy-cis-myristol-7-eoyl-[acyl-carrier protein] => H2O + Trans-3-cis-7-myristoleoyl-[acyl-carrier protein]  (cytosol)
   Genes: WP_077277864.1 or WP_077279716.1

65. Enoyl-[acyl-carrier-protein] reductase (NADH) (n-C14:1) (EAR141x), EC 1.3.1.9
   H+ + NADH + Trans-3-cis-7-myristoleoyl-[acyl-carrier protein] => NAD+ + Cis-tetradec-7-enoyl-[acyl-carrier protein] (n-C14:1)  (cytosol)
   Genes: WP_077277276.1

66. Enoyl-[acyl-carrier-protein] reductase (NADPH) (n-C14:1) (EAR141y), EC 1.3.1.10
   H+ + NADPH + Trans-3-cis-7-myristoleoyl-[acyl-carrier protein] => NADP+ + Cis-tetradec-7-enoyl-[acyl-carrier protein] (n-C14:1)  (cytosol)
   Genes: WP_077277276.1

67. Enoyl-[acyl-carrier-protein] reductase (NADPH) (n-C12:1) (EAR121y), EC 1.3.1.10
   H+ + NADPH + Trans-3-cis-5-dodecenoyl-[acyl-carrier protein] => Cis-dodec-5-enoyl-[acyl-carrier protein] (n-C12:1) + NADP+  (cytosol)
   Genes: WP_077277276.1

68. Enoyl-[acyl-carrier-protein] reductase (NADPH) (n-C8:0) (EAR80y), EC 2.3.1.86
   H+ + NADPH + Trans-Oct-2-enoyl-[acyl-carrier protein] => NADP+ + Octanoyl-ACP (n-C8:0ACP)  (cytosol)
   Genes: WP_077277276.1

69. Enoyl-[acyl-carrier-protein] reductase (NADPH) (n-C6:0) (EAR60y), EC 2.3.1.86
   H+ + NADPH + Trans-Hex-2-enoyl-[acyl-carrier protein] => Hexanoyl-ACP (n-C6:0ACP) + NADP+  (cytosol)
   Genes: WP_077277276.1

70. Enoyl-[acyl-carrier-protein] reductase (NADPH) (n-C4:0) (EAR40y), EC 2.3.1.86
   But-2-enoyl-[acyl-carrier protein] + H+ + NADPH => Butyryl-ACP (n-C4:0ACP) + NADP+  (cytosol)
   Genes: WP_077277276.1

71. D-alanine-D-alanine ligase (reversible) (ALAALAr), EC 6.3.2.4
   2 D-Alanine + ATP <=> ADP + D-Alanyl-D-alanine + H+ + Phosphate  (cytosol)
   Genes: WP_077277975.1

72. UDP-N-acetylmuramoyl-L-alanyl-D-glutamyl-meso-2,6-diaminopimeloyl-D-alanyl-D-alanine synthetase (UGMDDS), EC 6.3.2.10
   D-Alanyl-D-alanine + ATP + UDP-N-acetylmuramoyl-L-alanyl-D-gamma-glutamyl-meso-2,6-diaminopimelate => ADP + H+ + Phosphate + UDP-N-acetylmuramoyl-L-alanyl-D-glutamyl-meso-2,6-diaminopimeloyl-D-alanyl-D-alanine  (cytosol)
   Genes: WP_077277982.1 or WP_077278588.1

73. Phospho-N-acetylmuramoyl-pentapeptide-transferase (meso-2,6-diaminopimelate) (PAPPT3), EC 2.7.8.13
   Undecaprenyl phosphate + UDP-N-acetylmuramoyl-L-alanyl-D-glutamyl-meso-2,6-diaminopimeloyl-D-alanyl-D-alanine => Undecaprenyl-diphospho-N-acetylmuramoyl-L-alanyl-D-glutamyl-meso-2,6-diaminopimeloyl-D-alanyl-D-alanine + UMP  (cytosol)
   Genes: WP_077277981.1

74. UDP-N-acetylglucosamine-N-acetylmuramyl-(pentapeptide)pyrophosphoryl-undecaprenol N-acetylglucosamine transferase (UAGPT3), EC 2.4.1.227
   UDP-N-acetyl-D-glucosamine + Undecaprenyl-diphospho-N-acetylmuramoyl-L-alanyl-D-glutamyl-meso-2,6-diaminopimeloyl-D-alanyl-D-alanine => H+ + Undecaprenyl-diphospho-N-acetylmuramoyl-(N-acetylglucosamine)-L-ala-D-glu-meso-2,6-diaminopimeloyl-D-ala-D-ala + UDP  (cytosol)
   Genes: WP_077277978.1

75. Fatty-acid-CoA ligase (dodecanoate transport via vectoral Co-A coupling) (FACOAL120t2pp)
   ATP [cytosol] + CoA [cytosol] + Dodecanoate (n-C12:0) [periplasm] + H+ [periplasm] => AMP [cytosol] + Dodecanoyl-CoA (n-C12:0CoA) [cytosol] + H+ [cytosol] + Diphosphate [cytosol]
   Genes: WP_077279002.1

76. Fatty-acid-CoA ligase (tetradecanoate transport via vectoral Co-A coupling) (FACOAL140t2pp)
   ATP [cytosol] + CoA [cytosol] + H+ [periplasm] + Tetradecanoate (n-C14:0) [periplasm] => AMP [cytosol] + H+ [cytosol] + Diphosphate [cytosol] + Tetradecanoyl-CoA (n-C14:0CoA) [cytosol]
   Genes: WP_077279002.1

77. Fatty-acid-CoA thioesterase (tetradecanoate) (FACOAE140), EC 3.1.2.2
   H2O + Tetradecanoyl-CoA (n-C14:0CoA) => CoA + H+ + Tetradecanoate (n-C14:0)  (cytosol)
   Genes: WP_077277248.1

78. Fatty-acid-CoA ligase (tetradecenoate transport via vectoral Co-A coupling) (FACOAL141t2pp)
   ATP [cytosol] + CoA [cytosol] + H+ [periplasm] + Tetradecenoate (n-C14:1) [periplasm] => AMP [cytosol] + H+ [cytosol] + Diphosphate [cytosol] + Tetradecenoyl-CoA (n-C14:1CoA) [cytosol]
   Genes: WP_077279002.1

79. Fatty-acid-CoA thioesterase (tetradecenoate) (FACOAE141)
   H2O + Tetradecenoyl-CoA (n-C14:1CoA) => CoA + H+ + Tetradecenoate (n-C14:1)  (cytosol)

80. Fatty-acid-CoA ligase (hexadecanoate transport via vectoral Co-A coupling) (FACOAL160t2pp)
   ATP [cytosol] + CoA [cytosol] + H+ [periplasm] + Hexadecanoate (n-C16:0) [periplasm] => AMP [cytosol] + H+ [cytosol] + Palmitoyl-CoA (n-C16:0CoA) [cytosol] + Diphosphate [cytosol]
   Genes: WP_077279002.1

81. Fatty-acid-CoA thioesterase (hexadecanoate) (FACOAE160), EC 3.1.2.22
   H2O + Palmitoyl-CoA (n-C16:0CoA) => CoA + H+ + Hexadecanoate (n-C16:0)  (cytosol)
   Genes: WP_077277248.1

82. Fatty-acid-CoA ligase (hexadecenoate transport via vectoral Co-A coupling) (FACOAL161t2pp)
   ATP [cytosol] + CoA [cytosol] + H+ [periplasm] + Hexadecenoate (n-C16:1) [periplasm] => AMP [cytosol] + H+ [cytosol] + Hexadecenoyl-CoA (n-C16:1CoA) [cytosol] + Diphosphate [cytosol]
   Genes: WP_077279002.1

83. Fatty-acid-CoA thioesterase (hexadecenoate) (FACOAE161)
   H2O + Hexadecenoyl-CoA (n-C16:1CoA) => CoA + H+ + Hexadecenoate (n-C16:1)  (cytosol)
   Genes: WP_077277248.1

84. Fatty-acid-CoA ligase (octadecanoate transport via vectoral Co-A coupling) (FACOAL180t2pp)
   ATP [cytosol] + CoA [cytosol] + H+ [periplasm] + Octadecanoate (n-C18:0) [periplasm] => AMP [cytosol] + H+ [cytosol] + Diphosphate [cytosol] + Stearoyl-CoA (n-C18:0CoA) [cytosol]
   Genes: WP_077279002.1

85. Fatty-acid-CoA ligase (octadecenoate transport via vectoral Co-A coupling) (FACOAL181t2pp)
   ATP [cytosol] + CoA [cytosol] + H+ [periplasm] + Octadecenoate (n-C18:1) [periplasm] => AMP [cytosol] + H+ [cytosol] + Octadecenoyl-CoA (n-C18:1CoA) [cytosol] + Diphosphate [cytosol]
   Genes: WP_077279002.1

86. Fatty-acid-CoA thioesterase (octadecenoate) (FACOAE181)
   H2O + Octadecenoyl-CoA (n-C18:1CoA) => CoA + H+ + Octadecenoate (n-C18:1)  (cytosol)

87. Fatty-acid-CoA ligase (hexanoate transport via vectoral Co-A coupling) (FACOAL60t2pp)
   ATP [cytosol] + CoA [cytosol] + H+ [periplasm] + Hexanoate (n-C6:0) [periplasm] => AMP [cytosol] + H+ [cytosol] + Hexanoyl-CoA (n-C6:0CoA) [cytosol] + Diphosphate [cytosol]
   Genes: WP_077279002.1

88. Fatty-acid-CoA ligase (octanoate transport via vectoral Co-A coupling) (FACOAL80t2pp)
   ATP [cytosol] + CoA [cytosol] + H+ [periplasm] + Octanoate (n-C8:0) [periplasm] => AMP [cytosol] + H+ [cytosol] + Octanoyl-CoA (n-C8:0CoA) [cytosol] + Diphosphate [cytosol]
   Genes: WP_077279002.1

89. Fatty-acid-CoA thioesterase (octanoate) (FACOAE80)
   H2O + Octanoyl-CoA (n-C8:0CoA) => CoA + H+ + Octanoate (n-C8:0)  (cytosol)

90. Glucosamine-1-phosphate N-acetyltransferase (G1PACT), EC 2.3.1.157
   Acetyl-CoA + D-Glucosamine 1-phosphate => N-Acetyl-D-glucosamine 1-phosphate + CoA + H+  (cytosol)
   Genes: WP_077277563.1

91. UDP-N-acetylglucosamine diphosphorylase (UAGDP), EC 2.7.7.23
   N-Acetyl-D-glucosamine 1-phosphate + H+ + UTP => Diphosphate + UDP-N-acetyl-D-glucosamine  (cytosol)
   Genes: WP_077277563.1

92. UDP-N-acetylglucosamine 1-carboxyvinyltransferase (UAGCVT), EC 2.5.1.7
   Phosphoenolpyruvate + UDP-N-acetyl-D-glucosamine => Phosphate + UDP-N-acetyl-3-O-(1-carboxyvinyl)-D-glucosamine  (cytosol)
   Genes: WP_077278006.1

93. UDP-N-acetylenolpyruvoylglucosamine reductase (UAPGR), EC 1.3.1.98
   H+ + NADPH + UDP-N-acetyl-3-O-(1-carboxyvinyl)-D-glucosamine => NADP+ + UDP-N-acetylmuramate  (cytosol)
   Genes: WP_077277976.1

94. UDP-N-acetylmuramoyl-L-alanine synthetase (UAMAS), EC 6.3.2.8
   L-Alanine + ATP + UDP-N-acetylmuramate => ADP + H+ + Phosphate + UDP-N-acetylmuramoyl-L-alanine  (cytosol)
   Genes: WP_077277977.1

95. UDP-N-acetylmuramoyl-L-alanyl-D-glutamate synthetase (UAMAGS), EC 6.3.2.9
   ATP + D-Glutamate + UDP-N-acetylmuramoyl-L-alanine => ADP + H+ + Phosphate + UDP-N-acetylmuramoyl-L-alanyl-D-glutamate  (cytosol)
   Genes: WP_077277980.1

96. UDP-N-acetylmuramoyl-L-alanyl-D-glutamyl-meso-2,6-diaminopimelate synthetase (UAAGDS), EC 6.3.2.13
   Meso-2,6-Diaminoheptanedioate + ATP + UDP-N-acetylmuramoyl-L-alanyl-D-glutamate => ADP + H+ + Phosphate + UDP-N-acetylmuramoyl-L-alanyl-D-gamma-glutamyl-meso-2,6-diaminopimelate  (cytosol)
   Genes: WP_077277983.1

97. UTP-glucose-1-phosphate uridylyltransferase (irreversible) (GALUi), EC 2.7.7.9
   D-Glucose 1-phosphate + H+ + UTP => Diphosphate + UDPglucose  (cytosol)
   Genes: WP_077278473.1

98. UDPglucose 6-dehydrogenase (UDPGD), EC 1.1.1.22
   H2O + 2 NAD+ + UDPglucose => 3 H+ + 2 NADH + UDP-D-glucuronate  (cytosol)
   Genes: WP_077280225.1

99. Glutamine-fructose-6-phosphate transaminase (GF6PTA), EC 2.6.1.16
   D-Fructose 6-phosphate + L-Glutamine => D-Glucosamine 6-phosphate + L-Glutamate  (cytosol)
   Genes: WP_077277562.1 or WP_077278033.1

100. Phosphoglucosamine mutase (PGAMT), EC 5.4.2.10
   D-Glucosamine 1-phosphate <=> D-Glucosamine 6-phosphate  (cytosol)
   Genes: WP_077279336.1

101. Myo-inositol 1-phosphatase (MI1PP), EC 3.1.3.25
   H2O + 1D-myo-Inositol 1-phosphate => Myo-Inositol + Phosphate  (cytosol)
   Genes: WP_077277252.1 or WP_077280044.1

102. Undecaprenyl-diphosphatase (UDCPDP)
   H2O + Undecaprenyl diphosphate => H+ + Phosphate + Undecaprenyl phosphate  (cytosol)
   Genes: WP_077279516.1

103. Undecaprenyl phosphate 4-amino-4-deoxy L-arabinose synthase (UPLA4NT)
   Undecaprenyl phosphate + Uridine 5''-diphospho-{beta}-4-deoxy-4-amino-L-arabinose => Undecaprenyl phosphate-4-amino-4-deoxy-L-arabinose + UDP  (cytosol)
   Genes: WP_077278016.1

104. GDP-mannose phyrophosphatase (GDPMNP), EC 3.6.1.21
   GDP-D-mannose + H2O => GMP + 2 H+ + D-Mannose 1-phosphate  (cytosol)

105. Mannose-1-phosphate guanylyltransferase (GDP) (MAN1PT2), EC 2.7.7.22
   GDP + H+ + D-Mannose 1-phosphate => GDP-D-mannose + Phosphate  (cytosol)
   Genes: WP_077279346.1 or WP_077279749.1

Genes: WP_077277864.1, WP_077279716.1, WP_077277626.1, WP_077279730.1, WP_077279733.1, WP_077280250.1, WP_077280254.1, WP_077277454.1, WP_077277459.1, WP_077277975.1, WP_077277276.1, WP_077277248.1, WP_077279002.1, WP_077277563.1, WP_077278473.1, WP_077277562.1, WP_077278033.1, WP_077279346.1, WP_077279749.1, WP_077277252.1, WP_077280044.1, WP_077277981.1, WP_077279336.1, WP_077277983.1, WP_077278006.1, WP_077277978.1, WP_077277980.1, WP_077277977.1, WP_077277976.1, WP_077279516.1, WP_077280225.1, WP_077277982.1, WP_077278588.1, WP_077278016.1